A KEGG organism pathway
Organism: Brachyspira hyodysenteriae ATCC 27164 (Prokaryotes > Bacteria > Spirochaetota > Brachyspira)
Derived from the reference map by orthology, which does not show that the pathway is active here.

[Reaction sequence 1 (genes listed for only part of it)]
Step 1: GTP => (8S)-3',8-Cyclo-7,8-dihydroguanosine 5'-triphosphate. GTP + S-Adenosyl-L-methionine + Reduced acceptor <=> (8S)-3',8-Cyclo-7,8-dihydroguanosine 5'-triphosphate + 5'-Deoxyadenosine + L-Methionine + Acceptor (R09394, EC 4.1.99.22). Catalysed by GTP 3',8-cyclase: BHYOB78_00385.
Step 2: (8S)-3',8-Cyclo-7,8-dihydroguanosine 5'-triphosphate => Precursor Z. (8S)-3',8-Cyclo-7,8-dihydroguanosine 5'-triphosphate + H2O <=> Precursor Z + Diphosphate (R11372, EC 4.6.1.17). Catalysed by cyclic pyranopterin monophosphate synthase: BHYOB78_00390.
Step 3: Precursor Z => Molybdopterin. Reaction R09395. No gene is listed for this step.
Step 4: Molybdopterin => Adenylated molybdopterin. ATP + Molybdopterin <=> Diphosphate + Adenylated molybdopterin (R09726, EC 2.7.7.75). Catalysed by molybdopterin adenylyltransferase: BHYOB78_00365.
Step 5: Adenylated molybdopterin => Molybdoenzyme molybdenum cofactor. Adenylated molybdopterin + Molybdate <=> Molybdoenzyme molybdenum cofactor + AMP + H2O (R09735, EC 2.10.1.1). Catalysed by molybdopterin molybdotransferase: BHYOB78_00380.

[Further reactions]
7,8-Dihydroneopterin 3'-triphosphate => 7,8-Dihydroneopterin. 7,8-Dihydroneopterin 3'-triphosphate + 3 H2O <=> 7,8-Dihydroneopterin + 3 Orthophosphate (R04620, EC 3.1.3.1). Catalysed by alkaline phosphatase: BHYOB78_09715.
Dihydropteroate => Dihydrofolate. ATP + Dihydropteroate + L-Glutamate <=> ADP + Orthophosphate + Dihydrofolate (R02237, EC 6.3.2.12, 6.3.2.17). Catalysed by dihydrofolate synthase / folylpolyglutamate synthase: BHYOB78_02205.
Dihydrofolate <=> Tetrahydrofolate. Tetrahydrofolate + NAD+ <=> Dihydrofolate + NADH + H+ (R00936, EC 1.5.1.3). Catalysed by dihydrofolate reductase: BHYOB78_02115.
Dihydrofolate <=> Tetrahydrofolate. Tetrahydrofolate + NADP+ <=> Dihydrofolate + NADPH + H+ (R00939, EC 1.5.1.3). Catalysed by dihydrofolate reductase: BHYOB78_02115.
GTP => 2,5-Diamino-6-(5-phospho-D-ribosylamino)pyrimidin-4(3H)-one. GTP + 4 H2O <=> Formate + 2,5-Diamino-6-(5-phospho-D-ribosylamino)pyrimidin-4(3H)-one + 2 Orthophosphate (R00425, EC 3.5.4.25). Catalysed by 3,4-dihydroxy 2-butanone 4-phosphate synthase / GTP cyclohydrolase II: BHYOB78_06000.
Dihydrofolate <=> Folate. Dihydrofolate + NAD+ <=> Folate + NADH + H+ (R02235, EC 1.5.1.3). Catalysed by dihydrofolate reductase: BHYOB78_02115.
Folate => Tetrahydrofolate. Tetrahydrofolate + 2 NAD+ <=> Folate + 2 NADH + 2 H+ (R00937, EC 1.5.1.3). Catalysed by dihydrofolate reductase: BHYOB78_02115.
Tetrahydrofolate <=> THF-L-glutamate. ATP + Tetrahydrofolate + L-Glutamate <=> ADP + Orthophosphate + THF-L-glutamate (R00942, EC 6.3.2.17). Catalysed by dihydrofolate synthase / folylpolyglutamate synthase: BHYOB78_02205.
Folate => Tetrahydrofolate. Tetrahydrofolate + 2 NADP+ <=> Folate + 2 NADPH + 2 H+ (R00940, EC 1.5.1.3). Catalysed by dihydrofolate reductase: BHYOB78_02115.
Dihydrofolate <=> Folate. Dihydrofolate + NADP+ <=> Folate + NADPH + H+ (R02236, EC 1.5.1.3). Catalysed by dihydrofolate reductase: BHYOB78_02115.
7,8-Dihydrobiopterin => Tetrahydrobiopterin. Tetrahydrobiopterin + NADP+ <=> 7,8-Dihydrobiopterin + NADPH + H+ (R11765, EC 1.5.1.3). Catalysed by dihydrofolate reductase: BHYOB78_02115.
Molybdoenzyme molybdenum cofactor => Cytidylyl molybdenum cofactor. Molybdoenzyme molybdenum cofactor + CTP <=> Cytidylyl molybdenum cofactor + Diphosphate (R11582, EC 2.7.7.76). Catalysed by molybdenum cofactor cytidylyltransferase: BHYOB78_02695.
THF-polyglutamate <=> THF-polyglutamate. ATP + THF-polyglutamate(n) + L-Glutamate <=> ADP + Orthophosphate + THF-polyglutamate(n+1) (R04241, EC 6.3.2.17). Catalysed by dihydrofolate synthase / folylpolyglutamate synthase: BHYOB78_02205.

This pathway is Folate biosynthesis - Brachyspira hyodysenteriae ATCC 27164.
KEGG pathway bhd00790
Class: Metabolism > Metabolism of cofactors and vitamins
